Glycine, serine and threonine metabolism in Candidatus Solibacter usitatus Ellin6076
Subsystem of KBase model GCF_000014905.1, a genome-scale metabolic model of Candidatus Solibacter usitatus Ellin6076. It holds 23 reactions and 36 genes.
The model file names no subsystems; reactions are grouped by the subsystem or pathway that their identifiers have in BiGG, VMH, KEGG or MetaCyc, so a group may be only a fragment of its pathway.

reaction | equation | compartment | EC | gene rule | PMID
rxn00337_c0: ATP:L-aspartate 4-phosphotransferase | ATP + L-Aspartate <=> ADP + 4-Phospho-L-aspartate | cytosol | 2.7.2.4 | ACID_RS00270 and ACID_RS35665 | -
rxn01643_c0: L-Aspartate-4-semialdehyde:NADP+ oxidoreductase (phosphorylating) | NADPH + H+ + 4-Phospho-L-aspartate => NADP + Phosphate + L-Aspartate4-semialdehyde | cytosol | 1.2.1.11 | ACID_RS35670 and ACID_RS08765 | -
rxn01301_c0: L-Homoserine:NAD+ oxidoreductase | NAD + L-Homoserine <=> NADH + H+ + L-Aspartate4-semialdehyde | cytosol | 1.1.1.3 | ACID_RS35910 and ACID_RS02680 | -
rxn01302_c0: L-Homoserine:NADP+ oxidoreductase | NADP + L-Homoserine <=> NADPH + H+ + L-Aspartate4-semialdehyde | cytosol | 1.1.1.3 | ACID_RS35910 and ACID_RS02680 | -
rxn01102_c0: ATP:(R)-glycerate 3-phosphotransferase | ATP + Glycerate <=> ADP + H+ + 3-Phosphoglycerate | cytosol | 2.7.1.31 | ACID_RS03935 | -
rxn01101_c0: 3-Phospho-D-glycerate:NAD+ 2-oxidoreductase | NAD + 3-Phosphoglycerate <=> NADH + H+ + 3-Phosphonooxypyruvate | cytosol | 1.1.1.95 | ACID_RS20220 and ACID_RS26145 and ACID_RS36655 and ACID_RS08460 and ACID_RS30170 | -
rxn01833_c0: Aminoacetone:oxygen oxidoreductase(deaminating)(flavin-containing) | H2O + O2 + Aminoacetone => NH3 + H2O2 + 2-Oxopropanal | cytosol | 1.4.3.21, 1.4.3.4 | ACID_RS04630 | -
rxn01300_c0: ATP:L-homoserine O-phosphotransferase | ATP + L-Homoserine <=> ADP + H+ + O-Phospho-L-homoserine | cytosol | 2.7.1.39 | ACID_RS04560 | -
rxn01069_c0: O-phospho-L-homoserine phosphate-lyase (adding water;L-threonine-forming) | H2O + O-Phospho-L-homoserine => Phosphate + L-Threonine | cytosol | 4.2.3.1, 4.2.99.2 | ACID_RS07920 and ACID_RS02775 | -
rxn00737_c0: L-threonine ammonia-lyase (2-oxobutanoate-forming) | L-Threonine => NH3 + 2-Oxobutyrate | cytosol | 4.3.1.19 | ACID_RS12800 or ACID_RS11835 | -
rxn01068_c0: L-Threonine:NAD+ oxidoreductase | NAD + L-Threonine <=> NADH + H+ + L-2-Amino-acetoacetate | cytosol | 1.1.1.103 | ACID_RS02410 | -
rxn00274_c0: Acetyl-CoA:glycine C-acetyltransferase | Acetyl-CoA + Glycine <=> CoA + L-2-Amino-acetoacetate | cytosol | 2.3.1.29 | ACID_RS26315 | -
rxn00541_c0: L-threonine acetaldehyde-lyase (glycine-forming) | L-Threonine <=> Glycine + Acetaldehyde | cytosol | 4.1.2.5 | ACID_RS30185 | -
rxn00692_c0: 5,10-Methylenetetrahydrofolate:glycine hydroxymethyltransferase | H2O + Glycine + 5-10-Methylenetetrahydrofolate <=> L-Serine + Tetrahydrofolate | cytosol | 2.1.2.1 | ACID_RS35845 | -
rxn00165_c0: L-serine ammonia-lyase | L-Serine => NH3 + Pyruvate | cytosol | 4.2.1.13, 4.3.1.17, 4.3.1.19 | ACID_RS25360 | -
rxn00422_c0: L-Serine:pyruvate aminotransferase | Pyruvate + L-Serine <=> L-Alanine + Hydroxypyruvate | cytosol | 2.6.1.51 | ACID_RS12860 | -
rxn01964_c0: L-serine hydro-lyase [adding 1-C-(indol-3-yl)glycerol 3-phosphate; L-tryptophan and glyceraldehyde-3-phosphate-forming] | L-Serine + Indoleglycerol phosphate => H2O + L-Tryptophan + Glyceraldehyde3-phosphate | cytosol | 4.2.1.20 | ACID_RS40335 and ACID_RS40340 | -
rxn06600_c0: S-aminomethyldihydrolipoylprotein:(6S)-tetrahydrofolate aminomethyltransferase (ammonia-forming) | Tetrahydrofolate + S-Aminomethyldihydrolipoylprotein => NH3 + 5-10-Methylenetetrahydrofolate + Dihydrolipolprotein | cytosol | 2.1.2.10 | ACID_RS02455 and ACID_RS21455 and ACID_RS02030 and ACID_RS02450 | -
rxn06493_c0: dihydrolipoylprotein:NAD+ oxidoreductase | NAD + Dihydrolipolprotein <=> NADH + H+ + Lipoylprotein | cytosol | 1.8.1.4 | (ACID_RS21455 and ACID_RS02030 and ACID_RS02450) or (ACID_RS02030 and ACID_RS02450 and ACID_RS02440 and ACID_RS02445 and ACID_RS21455) | -
rxn06377_c0: glycine:lipoylprotein oxidoreductase (decarboxylating and acceptor-aminomethylating) | Glycine + H+ + Lipoylprotein => CO2 + S-Aminomethyldihydrolipoylprotein | cytosol | 1.4.4.2 | ACID_RS02440 or ACID_RS02445 | -
rxn00269_c0: glycine:oxygen oxidoreductase (deaminating) | H2O + O2 + Glycine => NH3 + H2O2 + Glyoxalate | cytosol | 1.4.3.19, 1.4.3.2, 1.4.3.3 | ACID_RS25135 and ACID_RS09540 | -
rxn00420_c0: O-phospho-L-serine phosphohydrolase | H2O + phosphoserine => Phosphate + L-Serine | cytosol | 3.1.3.3 | ACID_RS02700 | -
rxn10770_c0: choline dehydrogenase | NAD + Choline <=> NADH + H+ + Betaine aldehyde | cytosol | 1.1.1.1 | ACID_RS01485 | -